MapMan bin: Carbohydrate metabolism > oxidative pentose phosphate pathway > oxidative phase > glucose-6-phosphate dehydrogenase
Species: Brachypodium distachyon
Database: MapMan bin assignment (PLAZA 5.0)
Identifier: 3.9.1.1
Parent bin: Carbohydrate metabolism > oxidative pentose phosphate pathway > oxidative phase

Genes assigned to this bin (5):
LOC100821040, LOC100827539, LOC100832069, LOC100833239, LOC100835037
